Peptidoglycan biosynthesis - Paraburkholderia hospita
KEGG pathway phs00550
Organism: Paraburkholderia hospita (Prokaryotes > Bacteria > Betaproteobacteria > Paraburkholderia)
Genes are placed on KEGG's reference pathway by orthology. The organism may not use every step.
Class: Metabolism > Glycan biosynthesis and metabolism

Peptidoglycan is a macromolecule made of long aminosugar strands cross-linked by short peptides. It forms the cell wall in bacteria surrounding the cytoplasmic membrane. The glycan strands are typically comprised of repeating N-acetylglucosamine (GlcNAc) and N-acetylmuramic acid (MurNAc) disaccharides. Each MurNAc is linked to a peptide of three to five amino acid residues. Disaccharide subunits are first assembled on the cytoplasmic side of the bacterial membrane on a polyisoprenoid anchor (lipid I and II). Polymerization of disaccharide subunits by transglycosylases and cross-linking of glycan strands by transpeptidases occur on the other side of the membrane. Bacterial cell wall biosynthesis inhibitors form a major class of antibiotics.

Reactions:
* UDP-N-acetyl-alpha-D-glucosamine => UDP-N-acetyl-3-(1-carboxyvinyl)-D-glucosamine. Phosphoenolpyruvate + UDP-N-acetyl-alpha-D-glucosamine <=> UDP-N-acetyl-3-(1-carboxyvinyl)-D-glucosamine + Orthophosphate (R00660, EC 2.5.1.7). Catalysed by UDP-N-acetylglucosamine 1-carboxyvinyltransferase: murA (C2L64_16440).
* UDP-N-acetyl-3-(1-carboxyvinyl)-D-glucosamine => UDP-N-acetylmuramate. UDP-N-acetylmuramate + NAD+ <=> UDP-N-acetyl-3-(1-carboxyvinyl)-D-glucosamine + NADH + H+ (R03191, EC 1.3.1.98). Catalysed by UDP-N-acetylmuramate dehydrogenase: C2L64_02915.
* UDP-N-acetylmuramate => UDP-N-acetylmuramoyl-L-alanine. ATP + UDP-N-acetylmuramate + L-Alanine <=> ADP + Orthophosphate + UDP-N-acetylmuramoyl-L-alanine (R03193, EC 6.3.2.8). Catalysed by UDP-N-acetylmuramate--alanine ligase: C2L64_15905.
* UDP-N-acetylmuramoyl-L-alanine => UDP-N-acetylmuramoyl-L-alanyl-D-glutamate. ATP + UDP-N-acetylmuramoyl-L-alanine + D-Glutamate <=> ADP + Orthophosphate + UDP-N-acetylmuramoyl-L-alanyl-D-glutamate (R02783, EC 6.3.2.9). Catalysed by UDP-N-acetylmuramoylalanine--D-glutamate ligase: C2L64_15920.
* UDP-N-acetylmuramoyl-L-alanyl-gamma-D-glutamyl-L-lysine + D-Alanyl-D-alanine => UDPMurNAc(oyl-L-Ala-D-gamma-Glu-L-Lys-D-Ala-D-Ala). ATP + UDP-N-acetylmuramoyl-L-alanyl-gamma-D-glutamyl-L-lysine + D-Alanyl-D-alanine <=> ADP + Orthophosphate + UDPMurNAc(oyl-L-Ala-D-gamma-Glu-L-Lys-D-Ala-D-Ala) (R04573, EC 6.3.2.10). Catalysed by UDP-N-acetylmuramoyl-tripeptide--D-alanyl-D-alanine ligase: C2L64_15930.
* UDPMurNAc(oyl-L-Ala-D-gamma-Glu-L-Lys-D-Ala-D-Ala) + di-trans,poly-cis-Undecaprenyl phosphate => MurAc(oyl-L-Ala-D-gamma-Glu-L-Lys-D-Ala-D-Ala)-diphospho-undecaprenol. UDPMurNAc(oyl-L-Ala-D-gamma-Glu-L-Lys-D-Ala-D-Ala) + di-trans,poly-cis-Undecaprenyl phosphate <=> UMP + MurAc(oyl-L-Ala-D-gamma-Glu-L-Lys-D-Ala-D-Ala)-diphospho-undecaprenol (R05629, EC 2.7.8.13). Catalysed by phospho-N-acetylmuramoyl-pentapeptide-transferase: C2L64_15925.
* MurAc(oyl-L-Ala-D-gamma-Glu-L-Lys-D-Ala-D-Ala)-diphospho-undecaprenol => Undecaprenyl-diphospho-N-acetylmuramoyl-(N-acetylglucosamine)-L-alanyl-gamma-D-glutamyl-L-lysyl-D-alanyl-D-alanine. MurAc(oyl-L-Ala-D-gamma-Glu-L-Lys-D-Ala-D-Ala)-diphospho-undecaprenol + UDP-N-acetyl-alpha-D-glucosamine <=> Undecaprenyl-diphospho-N-acetylmuramoyl-(N-acetylglucosamine)-L-alanyl-gamma-D-glutamyl-L-lysyl-D-alanyl-D-alanine + UDP (R05662, EC 2.4.1.227). Catalysed by UDP-N-acetylglucosamine--N-acetylmuramyl-(pentapeptide) pyrophosphoryl-undecaprenol N-acetylglucosamine transferase: murG (C2L64_15910).
* UDP-N-acetylmuramoyl-L-alanyl-D-glutamate => UDP-N-acetylmuramoyl-L-alanyl-gamma-D-glutamyl-meso-2,6-diaminopimelate. ATP + UDP-N-acetylmuramoyl-L-alanyl-D-glutamate + meso-2,6-Diaminoheptanedioate <=> ADP + Orthophosphate + UDP-N-acetylmuramoyl-L-alanyl-gamma-D-glutamyl-meso-2,6-diaminopimelate (R02788, EC 6.3.2.13). Catalysed by UDP-N-acetylmuramoyl-L-alanyl-D-glutamate--2,6-diaminopimelate ligase: C2L64_15935.
* UDP-N-acetylmuramoyl-L-alanyl-gamma-D-glutamyl-meso-2,6-diaminopimelate + D-Alanyl-D-alanine => UDP-N-acetylmuramoyl-L-alanyl-D-glutamyl-6-carboxy-L-lysyl-D-alanyl-D-alanine. ATP + UDP-N-acetylmuramoyl-L-alanyl-gamma-D-glutamyl-meso-2,6-diaminopimelate + D-Alanyl-D-alanine <=> ADP + Orthophosphate + UDP-N-acetylmuramoyl-L-alanyl-D-glutamyl-6-carboxy-L-lysyl-D-alanyl-D-alanine (R04617, EC 6.3.2.10). Catalysed by UDP-N-acetylmuramoyl-tripeptide--D-alanyl-D-alanine ligase: C2L64_15930.
* UDP-N-acetylmuramoyl-L-alanyl-D-glutamyl-6-carboxy-L-lysyl-D-alanyl-D-alanine + di-trans,poly-cis-Undecaprenyl phosphate => Undecaprenyl-diphospho-N-acetylmuramoyl-L-alanyl-D-glutamyl-meso-2,6-diaminopimeloyl-D-alanyl-D-alanine. UDP-N-acetylmuramoyl-L-alanyl-D-glutamyl-6-carboxy-L-lysyl-D-alanyl-D-alanine + di-trans,poly-cis-Undecaprenyl phosphate <=> UMP + Undecaprenyl-diphospho-N-acetylmuramoyl-L-alanyl-D-glutamyl-meso-2,6-diaminopimeloyl-D-alanyl-D-alanine (R05630, EC 2.7.8.13). Catalysed by phospho-N-acetylmuramoyl-pentapeptide-transferase: C2L64_15925.
* Undecaprenyl-diphospho-N-acetylmuramoyl-L-alanyl-D-glutamyl-meso-2,6-diaminopimeloyl-D-alanyl-D-alanine => Undecaprenyl-diphospho-N-acetylmuramoyl-(N-acetylglucosamine)-L-alanyl-D-glutamyl-meso-2,6-diaminopimeloyl-D-alanyl-D-alanine. Undecaprenyl-diphospho-N-acetylmuramoyl-L-alanyl-D-glutamyl-meso-2,6-diaminopimeloyl-D-alanyl-D-alanine + UDP-N-acetyl-alpha-D-glucosamine <=> Undecaprenyl-diphospho-N-acetylmuramoyl-(N-acetylglucosamine)-L-alanyl-D-glutamyl-meso-2,6-diaminopimeloyl-D-alanyl-D-alanine + UDP (R05032, EC 2.4.1.227). Catalysed by UDP-N-acetylglucosamine--N-acetylmuramyl-(pentapeptide) pyrophosphoryl-undecaprenol N-acetylglucosamine transferase: murG.
* UDP-N-acetyl-3-(1-carboxyvinyl)-D-glucosamine => UDP-N-acetylmuramate. UDP-N-acetylmuramate + NADP+ <=> UDP-N-acetyl-3-(1-carboxyvinyl)-D-glucosamine + NADPH + H+ (R03192, EC 1.3.1.98). Catalysed by UDP-N-acetylmuramate dehydrogenase: C2L64_02915.
* D-Alanine <=> D-Alanyl-D-alanine. ATP + 2 D-Alanine <=> ADP + Orthophosphate + D-Alanyl-D-alanine (R01150, EC 6.3.2.4). Catalysed by D-alanine-D-alanine ligase: C2L64_15900.
* trans,trans-Farnesyl diphosphate => di-trans,poly-cis-Undecaprenyl diphosphate. trans,trans-Farnesyl diphosphate + 8 Isopentenyl diphosphate <=> di-trans,poly-cis-Undecaprenyl diphosphate + 8 Diphosphate (R06447, EC 2.5.1.31). Catalysed by undecaprenyl diphosphate synthase: uppS (C2L64_06610).
* di-trans,poly-cis-Undecaprenyl diphosphate => di-trans,poly-cis-Undecaprenyl phosphate. di-trans,poly-cis-Undecaprenyl diphosphate + H2O <=> di-trans,poly-cis-Undecaprenyl phosphate + Orthophosphate (R05627, EC 3.6.1.27). Catalysed by undecaprenyl-diphosphatase: C2L64_04990, C2L64_03365; undecaprenyl-diphosphatase: C2L64_33280.

Other genes on the map:
* mtgA (C2L64_15635): monofunctional biosynthetic peptidoglycan transglycosylase [K03814; EC 2.4.99.28]
* C2L64_06985: penicillin-binding protein [K05366; EC 2.4.99.28, 3.4.16.4]
* C2L64_31355: penicillin-binding protein [K05366; EC 2.4.99.28, 3.4.16.4]
* C2L64_20635: penicillin-binding protein [K05366; EC 2.4.99.28, 3.4.16.4]
* C2L64_16655: penicillin-binding protein 1A [K05366; EC 2.4.99.28, 3.4.16.4]
* pbpC (C2L64_09180): penicillin-binding protein 1C [K05367; EC 2.4.99.28]
* mrdA (C2L64_00230): penicillin-binding protein 2 [K05515; EC 3.4.16.4]
* C2L64_30780: penicillin-binding protein 2 [K03587; EC 3.4.16.4]
* C2L64_15940: penicillin-binding protein 2 [K03587; EC 3.4.16.4]
* C2L64_01330: D-alanyl-D-alanine carboxypeptidase [K07258; EC 3.4.16.4]
* dacB (C2L64_02585): D-alanyl-D-alanine carboxypeptidase/D-alanyl-D-alanine-endopeptidase [K07259; EC 3.4.16.4, 3.4.21.-]

Compounds on the reference map, across all species:
UDP-N-acetyl-alpha-D-glucosamine; D-Alanine; trans,trans-Farnesyl diphosphate; UDP-N-acetylmuramoyl-L-alanyl-D-glutamate; D-Alanyl-D-alanine; UDP-N-acetylmuramate; UDP-N-acetylmuramoyl-L-alanine; di-trans,poly-cis-Undecaprenyl diphosphate; UDP-N-acetyl-3-(1-carboxyvinyl)-D-glucosamine; UDPMurNAc(oyl-L-Ala-D-gamma-Glu-L-Lys-D-Ala-D-Ala); MurAc(oyl-L-Ala-D-gamma-Glu-L-Lys-D-Ala-D-Ala)-diphospho-undecaprenol; UDP-N-acetylmuramoyl-L-alanyl-gamma-D-glutamyl-meso-2,6-diaminopimelate; UDP-N-acetylmuramoyl-L-alanyl-D-glutamyl-6-carboxy-L-lysyl-D-alanyl-D-alanine; UDP-N-acetylmuramoyl-L-alanyl-gamma-D-glutamyl-L-lysine; Undecaprenyl-diphospho-N-acetylmuramoyl-(N-acetylglucosamine)-L-alanyl-gamma-D-glutamyl-L-lysyl-D-alanyl-D-alanine; Undecaprenyl-diphospho-N-acetylmuramoyl-(N-acetylglucosamine)-L-alanyl-D-isoglutaminyl-L-lysyl-D-alanyl-D-alanine; Undecaprenyl-diphospho-N-acetylmuramoyl-(N-acetylglucosamine)-L-alanyl-D-isoglutaminyl-L-lysyl-(glycyl)5-D-alanyl-D-alanine; Crosslinked peptidoglycan; Undecaprenyl-diphospho-N-acetylmuramoyl-L-alanyl-D-glutamyl-meso-2,6-diaminopimeloyl-D-alanyl-D-alanine; Undecaprenyl-diphospho-N-acetylmuramoyl-(N-acetylglucosamine)-L-alanyl-D-glutamyl-meso-2,6-diaminopimeloyl-D-alanyl-D-alanine; Undecaprenyl-diphospho-N-acetylmuramoyl-(N-acetylglucosamine)-L-alanyl-D-isoglutaminyl-L-lysyl-(glycyl)-D-alanyl-D-alanine; Undecaprenyl-diphospho-N-acetylmuramoyl-(N-acetylglucosamine)-L-alanyl-D-isoglutaminyl-L-lysyl-(glycyl)3-D-alanyl-D-alanine; Undecaprenyl-diphospho-N-acetylmuramoyl-(N-acetylglucosamine)-L-alanyl-gamma-D-glutamyl-L-lysyl-(L-alanyl-L-alanyl)-D-alanyl-D-alanine; Undecaprenyl-diphospho-N-acetylmuramoyl-(N-acetylglucosamine)-L-alanyl-gamma-D-glutamyl-L-lysyl-(L-alanyl)-D-alanyl-D-alanine; di-trans,poly-cis-Undecaprenyl phosphate; di-trans,poly-cis-Undecaprenol; UDP-N-acetyl-alpha-D-muramoyl-L-alanyl-L-glutamate

Related pathways:
* D-Amino acid metabolism; Amino sugar and nucleotide sugar metabolism; Terpenoid backbone biosynthesis
